Chloroalkane and chloroalkene degradation - Planococcus rifietoensis
KEGG pathway prt00625
Organism: Planococcus rifietoensis (Prokaryotes > Bacteria > Bacilli > Planococcus)
Projected from a reference pathway through KEGG orthologs, so not all of it need apply to this organism.
Class: Metabolism > Xenobiotics biodegradation and metabolism

[Reactions]
* Chloroacetaldehyde => Chloroacetic acid. Chloroacetaldehyde + NAD+ + H2O <=> Chloroacetic acid + NADH + H+ (R05286, EC 1.2.1.3). Catalysed by aldehyde dehydrogenase (NAD+): AUC31_16535.
* Chloroacetic acid => Glycolate. Chloroacetic acid + H2O <=> Glycolate + Hydrochloric acid (R05287, EC 3.8.1.2). Catalysed by 2-haloacid dehalogenase: AUC31_14780.
* trans-3-Chloro-2-propene-1-ol => trans-3-Chloroallyl aldehyde. trans-3-Chloro-2-propene-1-ol + NAD+ <=> trans-3-Chloroallyl aldehyde + NADH + H+ (R05233, EC 1.1.1.1). Catalysed by S-(hydroxymethyl)glutathione dehydrogenase / alcohol dehydrogenase: AUC31_13585.
* trans-3-Chloroallyl aldehyde => trans-3-Chloroacrylic acid. trans-3-Chloroallyl aldehyde + H2O <=> trans-3-Chloroacrylic acid + 2 H+ (R05237, EC 1.2.1.3). Catalysed by aldehyde dehydrogenase (NAD+): AUC31_16535.
* cis-3-Chloro-2-propene-1-ol => cis-3-Chloroallyl aldehyde. cis-3-Chloro-2-propene-1-ol + NAD+ <=> cis-3-Chloroallyl aldehyde + NADH + H+ (R05234, EC 1.1.1.1). Catalysed by S-(hydroxymethyl)glutathione dehydrogenase / alcohol dehydrogenase: AUC31_13585.
* cis-3-Chloroallyl aldehyde => cis-3-Chloroacrylic acid. cis-3-Chloroallyl aldehyde + H2O <=> cis-3-Chloroacrylic acid + 2 H+ (R05238, EC 1.2.1.3). Catalysed by aldehyde dehydrogenase (NAD+): AUC31_16535.
